Pathway: Pentose and glucuronate interconversions - Fusarium graminearum
KEGG pathway fgr00040
Organism: Fusarium graminearum (Eukaryotes > Fungi > Ascomycetes > Sordariomycetes)
The steps and any description are KEGG's general ones. This genome's genes are matched to them by orthology.
Class: Metabolism > Carbohydrate metabolism

[Galacturonate degradation, fungi, galacturonate => glycerol (module M00630, complete in this genome)]
1) D-Galacturonate => L-Galactonate. L-Galactonate + NADP+ <=> D-Galacturonate + NADPH + H+ (R07676, EC 1.1.1.365, 1.1.1.-). Catalysed by D-galacturonate reductase: FGSG_05130; D-galacturonate reductase: FGSG_08941. Alternatively: L-Galactonate + NAD+ <=> D-Galacturonate + NADH + H+ (R10565, EC 1.1.1.-). Catalysed by D-galacturonate reductase: FGSG_05130.
2) L-Galactonate => 2-Dehydro-3-deoxy-L-galactonate. L-Galactonate <=> 2-Dehydro-3-deoxy-L-galactonate + H2O (R10532, EC 4.2.1.146). Catalysed by L-galactonate dehydratase: FGSG_09257.
3) 2-Dehydro-3-deoxy-L-galactonate => L-Glyceraldehyde. 2-Dehydro-3-deoxy-L-galactonate <=> Pyruvate + L-Glyceraldehyde (R10550, EC 4.1.2.54). Catalysed by L-threo-3-deoxy-hexylosonate aldolase: FGSG_05128.
4) L-Glyceraldehyde => Glycerol. L-Glyceraldehyde + NADPH + H+ <=> Glycerol + NADP+ (R10563, EC 1.1.1.372). Catalysed by L-glyceraldehyde reductase: FGSG_04223, FGSG_12483.

[Pectin degradation (module M00081, complete in this genome)]
1) Pectin => Pectate. Pectin + n H2O <=> n Methanol + Pectate (R02362, EC 3.1.1.11). Catalysed by pectinesterase: FGSG_03406.
2) Pectate => Digalacturonate. Pectate + H2O <=> Digalacturonate + Pectate (R02360, EC 3.2.1.15). Catalysed by polygalacturonase: FGSG_03194, FGSG_11011.
3) Digalacturonate => D-Galacturonate. Digalacturonate + H2O <=> 2 D-Galacturonate (R07413, EC 3.2.1.67). Catalysed by galacturan 1,4-alpha-galacturonidase: FGSG_03384, FGSG_07551, FGSG_10708.

[Glucuronate pathway (uronate pathway) (module M00014, partly present)]
1) UDP-glucose <=> UDP-glucuronate. UDP-glucose + H2O + 2 NAD+ <=> UDP-glucuronate + 2 NADH + 2 H+ (R00286, EC 1.1.1.22). Catalysed by UDPglucose 6-dehydrogenase: FGSG_04232.
2) UDP-glucuronate <=> beta-D-Glucuronoside. Reaction R01383. No gene is listed for this step.
3) beta-D-Glucuronoside => D-Glucuronate. H2O + beta-D-Glucuronoside <=> D-Glucuronate + Alcohol (R01478, EC 3.2.1.31). Catalysed by beta-glucuronidase: FGSG_07593.
4) D-Glucuronate <=> L-Gulonate. L-Gulonate + NADP+ <=> D-Glucuronate + NADPH + H+ (R01481, EC 1.1.1.2). Catalysed by alcohol dehydrogenase (NADP+): FGSG_00231, FGSG_01686, FGSG_06619, FGSG_08980.
5) L-Gulonate <=> 3-Dehydro-L-gulonate. Reaction R02640. No gene is listed for this step.
6) 3-Dehydro-L-gulonate <=> L-Xylulose. Reaction R01905. No gene is listed for this step.
7) L-Xylulose <=> Xylitol. Xylitol + NADP+ <=> L-Xylulose + NADPH + H+ (R01904, EC 1.1.1.10). Catalysed by L-xylulose reductase: FGSG_10026, FGSG_13737; L-xylulose reductase: FGSG_06104, FGSG_10025.
8) Xylitol <=> D-Xylulose. Xylitol + NAD+ <=> D-Xylulose + NADH + H+ (R01896, EC 1.1.1.14, 1.1.1.9). Catalysed by L-iditol 2-dehydrogenase: FGSG_08942, FGSG_09599; D-xylulose reductase: FGSG_04247, FGSG_04922.
9) D-Xylulose <=> D-Xylulose 5-phosphate. ATP + D-Xylulose <=> ADP + D-Xylulose 5-phosphate (R01639, EC 2.7.1.17). Catalysed by xylulokinase: FGSG_05507.

[Further reactions]
  D-Glucose 1-phosphate => UDP-glucose. UTP + D-Glucose 1-phosphate <=> Diphosphate + UDP-glucose (R00289, EC 2.7.7.9). Catalysed by UTP--glucose-1-phosphate uridylyltransferase: FGSG_00524.
  Xylitol <=> D-Xylose. Xylitol + NADP+ <=> D-Xylose + NADPH + H+ (R01431, EC 1.1.1.307, 1.1.1.431). Catalysed by D-xylose reductase: FGSG_01523.
  D-Xylose => D-Xylonolactone. D-Xylose + NADP+ <=> D-Xylonolactone + NADPH + H+ (R01430, EC 1.1.1.179). Catalysed by D-xylose 1-dehydrogenase (NADP+, D-xylono-1,5-lactone-forming): FGSG_00320.
  D-Xylose => Xylitol. Xylitol + NAD+ <=> D-Xylose + NADH + H+ (R09477, EC 1.1.1.307, 1.1.1.430). Catalysed by D-xylose reductase: FGSG_01523.
  Pectate => D-Galacturonate. Pectate + H2O <=> D-Galacturonate + Pectate (R01982, EC 3.2.1.15, 3.2.1.67). Catalysed by polygalacturonase: FGSG_03194, FGSG_11011; galacturan 1,4-alpha-galacturonidase: FGSG_03384, FGSG_07551, FGSG_10708.
  Pectate => 4-(4-Deoxy-alpha-D-gluc-4-enuronosyl)-D-galacturonate. Pectate <=> 4-(4-Deoxy-alpha-D-gluc-4-enuronosyl)-D-galacturonate + Pectate (R02361, EC 4.2.2.2). Catalysed by pectate lyase: FGSG_03908, FGSG_04430, FGSG_07794, FGSG_11163; pectate lyase: FGSG_02386, FGSG_02977, FGSG_03713, FGSG_03909, FGSG_04864, FGSG_10004, FGSG_11094.
  2-Dehydro-3-deoxy-D-gluconate <=> (4S)-4,6-Dihydroxy-2,5-dioxohexanoate. 2-Dehydro-3-deoxy-D-gluconate + NAD+ <=> (4S)-4,6-Dihydroxy-2,5-dioxohexanoate + NADH + H+ (R01542, EC 1.1.1.127). Catalysed by 2-dehydro-3-deoxy-D-gluconate 5-dehydrogenase: FGSG_08943.
  D-Ribulose 5-phosphate <=> D-Xylulose 5-phosphate (R01529, EC 5.1.3.1). Catalysed by ribulose-phosphate 3-epimerase: FGSG_00589.
  D-Ribulose <=> D-Ribulose 5-phosphate. ATP + D-Ribulose <=> ADP + D-Ribulose 5-phosphate (R01526, EC 2.7.1.47). Catalysed by D-ribulokinase: FGSG_01430.
  L-Arabitol <=> L-Xylulose. L-Arabitol + NAD+ <=> L-Xylulose + NADH + H+ (R01903, EC 1.1.1.12). Catalysed by L-arabinitol 4-dehydrogenase: FGSG_00655, FGSG_06991.
  D-Arabitol <=> D-Ribulose. D-Arabitol + NAD+ <=> D-Ribulose + NADH + H+ (R07134, EC 1.1.1.250). Catalysed by D-arabinitol 2-dehydrogenase: FGSG_08511.

[Other genes on the map]
  FGSG_09291: pectate lyase

[Modules complete in this genome]
  Galacturonate degradation, fungi, galacturonate => glycerol (M00630)
  Pectin degradation (M00081)
